Klebsiella aerogenes FDAARGOS_363
=================================

Carbohydrate-active enzymes of this genome, by CAZy family (locus or protein name [GenBank protein]).
Taxonomy ID: 548
Lineage: cellular organisms; Bacteria; Pseudomonadati; Pseudomonadota; Gammaproteobacteria; Enterobacterales; Enterobacteriaceae; Klebsiella
Glycoside Hydrolases (GH) in 69 proteins; GlycosylTransferases (GT) in 41 proteins; Polysaccharide Lyases (PL) in 1 proteins; Carbohydrate Esterases (CE) in 6 proteins; Carbohydrate-Binding Modules (CBM) in 13 proteins

GH1 (6): CRN78_12025 [ATM91198.1]; CRN78_19265 [ATM92554.1]; CRN78_08250 [ATM90510.1]; CRN78_20730 [ATM92816.1]; CRN78_21905 [ATM93033.1]; CRN78_18020 [ATM92321.1]
GH2 (2): CRN78_22960 [ATM93234.1]; CRN78_12540 (LacZ) [ATM91296.1]
GH3 (3): CRN78_14945 [ATM91753.1]; CRN78_17980 [ATM92313.1]; CRN78_10350 [ATM90896.1]
GH4 (5): CRN78_02310 [ATM89433.1]; CRN78_25715 [ATM93739.1]; CRN78_00285 [ATM89083.1]; CRN78_15165 [ATM91796.1]; CRN78_03000 [ATM93772.1]
GH8 (1): CRN78_25070 [ATM93916.1]
GH13 (4): CRN78_16375 [ATM92021.1]; CRN78_03010 (TreC) [ATM89563.1]; CRN78_25330 [ATM93666.1]; CRN78_12890 [ATM91362.1]
GH18 (1): CRN78_15340 [ATM91831.1]
GH18+CBM5 (2): CRN78_07140 [ATM90317.1]; CRN78_04175 [ATM89771.1]
GH19 (2): CRN78_17315 [ATM92190.1]; CRN78_19350 [ATM92570.1]
GH19+CBM73 (1): CRN78_05150 [ATM89956.1]
GH20 (1): CRN78_03035 [ATM89567.1]
GH23 (6): CRN78_15725 [ATM91901.1]; CRN78_04035 [ATM89744.1]; CRN78_22300 [ATM93110.1]; CRN78_19410 [ATM92580.1]; CRN78_02070 [ATM89390.1]; CRN78_19845 [ATM93890.1]
GH23+CBM50+CBM50 (1): CRN78_05285 [ATM89976.1]
GH24 (2): CRN78_08500 [ATM90555.1]; CRN78_25005 [ATM93609.1]
GH28 (1): CRN78_19285 [ATM92558.1]
GH31 (2): CRN78_25770 [ATM93748.1]; CRN78_08275 [ATM90515.1]
GH32 (2): CRN78_09430 [ATM90724.1]; CRN78_21380 [ATM92938.1]
GH33 (1): CRN78_12655 [ATM91316.1]
GH36 (1): CRN78_23235 [ATM93287.1]
GH37 (2): CRN78_15715 (TreA) [ATM91899.1]; CRN78_24995 (TreF) [ATM93607.1]
GH39 (1): CRN78_17655 [ATM93875.1]
GH43 (1): CRN78_04775 [ATM89883.1]
GH43+CBM91 (1): CRN78_14660 [ATM91699.1]
GH63 (1): CRN78_22985 [ATM93239.1]
GH73 (1): CRN78_09575 (FlgJ) [ATM90753.1]
GH77 (1): CRN78_24510 [ATM93516.1]
GH88 (1): CRN78_22405 [ATM93129.1]
GH102 (1): CRN78_21205 [ATM92908.1]
GH103 (1): CRN78_20645 [ATM93894.1]
GH105 (3): CRN78_22810 [ATM93204.1]; CRN78_19295 [ATM92560.1]; CRN78_16210 [ATM91994.1]
GH108 (1): CRN78_04165 [ATM89769.1]
GH154 (1): CRN78_22415 [ATM93131.1]
GH186 (2): CRN78_10135 (MdoG) [ATM90857.1]; CRN78_14185 (MdoD) [ATM91610.1]
GHnc (3): CRN78_16835 [ATM92099.1]; CRN78_25320 [ATM93665.1]; CRN78_10300 [ATM90887.1]
GT1 (1): CRN78_22375 [ATM93123.1]
GT2 (9): CRN78_25460 [ATM93692.1]; CRN78_05460 [ATM90008.1]; CRN78_24790 [ATM93567.1]; CRN78_02360 (PgaC) [ATM89443.1]; CRN78_25535 [ATM93706.1]; CRN78_25515 [ATM93702.1]; CRN78_10140 [ATM90858.1]; CRN78_24865 [ATM93582.1]; CRN78_25080 (BcsA) [ATM93621.1]
GT4 (10): CRN78_17680 [ATM92257.1]; CRN78_17605 [ATM92243.1]; CRN78_25500 [ATM93919.1]; CRN78_17600 [ATM92242.1]; CRN78_17660 [ATM92253.1]; CRN78_17685 [ATM92258.1]; CRN78_05455 [ATM90007.1]; CRN78_25505 [ATM93700.1]; CRN78_05450 [ATM90006.1]; CRN78_09350 [ATM90710.1]
GT4+GT4 (1): CRN78_17610 [ATM92244.1]
GT5 (1): CRN78_24550 [ATM93524.1]
GT9 (3): CRN78_25495 (RfaQ) [ATM93699.1]; CRN78_25485 [ATM93697.1]; CRN78_25490 [ATM93698.1]
GT19 (1): CRN78_05130 [ATM89952.1]
GT20 (1): CRN78_16230 [ATM91998.1]
GT26 (1): CRN78_00840 [ATM89182.1]
GT28 (1): CRN78_04675 (MurG) [ATM89864.1]
GT30 (1): CRN78_25530 [ATM93705.1]
GT35 (2): CRN78_24515 [ATM93517.1]; CRN78_24545 [ATM93523.1]
GT51 (4): CRN78_24365 [ATM93491.1]; CRN78_04960 (MrcB) [ATM89919.1]; CRN78_23580 [ATM93348.1]; CRN78_19700 [ATM92633.1]
GT56 (1): CRN78_00830 [ATM89180.1]
GT83 (1): CRN78_24850 [ATM93579.1]
GT119 (2): CRN78_04670 [ATM89863.1]; CRN78_07355 [ATM90356.1]
GT120 (1): CRN78_00835 [ATM89181.1]
PL22 (1): CRN78_10925 [ATM90995.1]
CE4 (1): CRN78_13120 [ATM91403.1]
CE4+GH153 (1): CRN78_02365 (PgaB) [ATM89444.1]
CE8 (1): CRN78_07970 [ATM90455.1]
CE9 (2): CRN78_23220 (NagA) [ATM93284.1]; CRN78_07520 [ATM90378.1]
CE11 (1): CRN78_04705 (LpxC) [ATM89870.1]
CBM34+GH13 (1): CRN78_05945 [ATM90100.1]
CBM48+GH13 (2): CRN78_24565 [ATM93527.1]; CRN78_24560 [ATM93526.1]
CBM50 (4): CRN78_21835 [ATM93019.1]; CRN78_16120 [ATM91978.1]; CRN78_20960 [ATM92861.1]; CRN78_22435 [ATM93135.1]
CBMnc (1): CRN78_11285 [ATM91061.1]